Organism: Leptospirillum ferrooxidans C2-3. Proteins placed by automatic annotation (unreviewed entries).

Sub-pathway: phenylpyruvate from prephenate
Step 1 of 1: prephenate dehydratase (EC 4.2.1.51); chorismate mutase (EC 5.4.99.5). Genes: LFE_1027 (I0IN81)
  prephenate + H(+) = 3-phenylpyruvate + CO2 + H2O [RHEA:21648]
  chorismate = prephenate [RHEA:13897]

Pathway: L-phenylalanine biosynthesis (amino-acid biosynthesis) in Leptospirillum ferrooxidans C2-3.
